D-ribose degradation in Desulfosporosinus orientis DSM 765

Class: Carbohydrate metabolism. Proteins placed by automatic annotation (unreviewed entries).

Sub-pathway: D-ribose 5-phosphate from beta-D-ribopyranose
Step 1 of 2: D-ribose pyranase (EC 5.4.99.62). Genes: rbsD (Desor_0586, G7WCG5)
  beta-D-ribopyranose = beta-D-ribofuranose [RHEA:25432]
Step 2 of 2: ribokinase (EC 2.7.1.15). Genes: rbsK (Desor_0585, G7WCG4)
  D-ribose + ATP = D-ribose 5-phosphate + ADP + H(+) [RHEA:13697]
